# Nucleotide metabolism > purines > catabolism > xanthine dehydrogenase (XDH)

Organism: Marchantia polymorpha
Source: MapMan bin assignment (PLAZA 5.0)

Genes assigned to this bin (1):
- Mapoly0014s0136

Identifier: 6.1.5.4
Parent bin: Nucleotide metabolism > purines > catabolism
